5-methoxycarbonylmethyl-2-thiouridine-tRNA biosynthesis in Colletotrichum salicis

Class: tRNA modification. Proteins placed by automatic annotation (unreviewed entries).

Member: molybdopterin synthase sulfurtransferase (EC 2.8.1.11); molybdopterin-synthase adenylyltransferase (EC 2.7.7.80). Genes: uba4 (CSAL01_09908, A0A135UGH1)
  [molybdopterin-synthase sulfur-carrier protein]-C-terminal Gly-Gly-AMP + S-sulfanyl-L-cysteinyl-[cysteine desulfurase] + AH2 = [molybdopterin-synthase sulfur-carrier protein]-C-terminal-Gly-aminoethanethioate + L-cysteinyl-[cysteine desulfurase] + A + AMP + 2 H(+) [RHEA:48612]
  [molybdopterin-synthase sulfur-carrier protein]-C-terminal Gly-Gly + ATP + H(+) = [molybdopterin-synthase sulfur-carrier protein]-C-terminal Gly-Gly-AMP + diphosphate [RHEA:43616]
Other members. Genes: URM1 (CSAL01_03746, A0A135SSU9), CSAL01_03747 (A0A135ST24), CSAL01_11769 (A0A135U3V0), CSAL01_04360 (A0A135UGU8), NCS6 (CSAL01_02451, A0A135UH87), CSAL01_02383 (A0A135ULG2), NCS2 (CSAL01_06552, A0A135UT82), CSAL01_12473 (A0A135V3Z6)
